EMBL GEMs Novosphingobium barchaimii LL02: Membrane Metabolism
Organism: Novosphingobium barchaimii LL02
10 reactions and 1 gene.
The model file names no subsystems; reactions are grouped by the subsystem or pathway that their identifiers have in BiGG, VMH, KEGG or MetaCyc, so a group may be only a fragment of its pathway.

reaction | equation | compartment | EC | gene rule | PMID
FASm220 | 3 H+ + (S)-Methylmalonyl-CoA + 2 Nicotinamide adenine dinucleotide phosphate - reduced + Arachidic acid -> CO2 + Coenzyme A + H2O + 2 Nicotinamide adenine dinucleotide phosphate + Methyl behenic acid | cytosol | - | WP_059151346.1 | -
FASm240 | 3 H+ + (S)-Methylmalonyl-CoA + 2 Nicotinamide adenine dinucleotide phosphate - reduced + Methyl behenic acid -> CO2 + Coenzyme A + H2O + 2 Nicotinamide adenine dinucleotide phosphate + Dimethyl lignoceric acid | cytosol | - | WP_059151346.1 | -
FASm260 | 3 H+ + (S)-Methylmalonyl-CoA + 2 Nicotinamide adenine dinucleotide phosphate - reduced + Dimethyl lignoceric acid -> CO2 + Coenzyme A + H2O + 2 Nicotinamide adenine dinucleotide phosphate + Tri-methyl hexacosanoate | cytosol | - | WP_059151346.1 | -
FASm280 | 3 H+ + (S)-Methylmalonyl-CoA + 2 Nicotinamide adenine dinucleotide phosphate - reduced + Tri-methyl hexacosanoate -> CO2 + Coenzyme A + H2O + 2 Nicotinamide adenine dinucleotide phosphate + Tetra-methyl octacosanoate | cytosol | - | WP_059151346.1 | -
PDIMAS | 2 H+ + 2 Tetra-methyl octacosanoate + Phthiocerol A -> 2 H2O + Phthiocerol dimycocerosate A (Mtb) | cytosol | - | - | -
GGLUCT2 | 5 L Glutamyl L alanine -> L-Alanine + 5-Oxoproline | cytosol | - | - | -
PREPTHS | 14 H+ + 2 Malonyl-CoA + 2 (S)-Methylmalonyl-CoA + 10 Nicotinamide adenine dinucleotide phosphate - reduced + Eicosanoyl-ACP (n-C20:0) -> 2 CO2 + 4 Coenzyme A + 5 H2O + 10 Nicotinamide adenine dinucleotide phosphate + Phthiocerol precursor bound ACP | cytosol | - | - | -
PREPHACPH | H2O + Phthiocerol precursor bound ACP -> Acyl carrier protein + H+ + Phthiocerol precursor | cytosol | - | - | -
PHTHDLS | H+ + Phthiocerol precursor -> CO2 + Phthiodolone | cytosol | - | - | -
PHTHS | S-Adenosyl-L-methionine + Nicotinamide adenine dinucleotide phosphate - reduced + Phthiodolone -> S-Adenosyl-L-homocysteine + Nicotinamide adenine dinucleotide phosphate + Phthiocerol A | cytosol | - | - | -